EMBL GEMs Luteipulveratus mongoliensis MN07 A0370: Transport, Inner Membrane
Organism: Luteipulveratus mongoliensis MN07 A0370
115 reactions and 62 genes.
The model file names no subsystems; reactions are grouped by the subsystem or pathway that their identifiers have in BiGG, VMH, KEGG or MetaCyc, so a group may be only a fragment of its pathway.

reaction | equation | compartment | EC | gene rule | PMID
12DGR120tipp: 1,2 diacylglycerol transport via flipping (periplasm to cytoplasm, n-C12:0) | 1,2-Diacyl-sn-glycerol (didodecanoyl, n-C12:0) [periplasm] -> 1,2-Diacyl-sn-glycerol (didodecanoyl, n-C12:0) [cytosol] | several | - | - | -
12DGR140tipp: 1,2 diacylglycerol transport via flipping (periplasm to cytoplasm, n-C14:0) | 1,2-Diacyl-sn-glycerol (ditetradecanoyl, n-C14:0) [periplasm] -> 1,2-Diacyl-sn-glycerol (ditetradecanoyl, n-C14:0) [cytosol] | several | - | - | -
2AGPE120tipp: 2-Acyl-sn-glycero-3-phosphoethanolamine (n-C12:0) transporter via facilitated diffusion (periplasm) | 2-Acyl-sn-glycero-3-phosphoethanolamine (n-C12:0) [periplasm] -> 2-Acyl-sn-glycero-3-phosphoethanolamine (n-C12:0) [cytosol] | several | - | - | -
2AGPE140tipp: 2-Acyl-sn-glycero-3-phosphoethanolamine (n-C14:0) transporter via facilitated diffusion (periplasm) | 2-Acyl-sn-glycero-3-phosphoethanolamine (n-C14:0) [periplasm] -> 2-Acyl-sn-glycero-3-phosphoethanolamine (n-C14:0) [cytosol] | several | - | - | -
2AGPE141tipp: 2-Acyl-sn-glycero-3-phosphoethanolamine (n-C14:1) transporter via facilitated diffusion (periplasm) | 2-Acyl-sn-glycero-3-phosphoethanolamine (n-C14:1) [periplasm] -> 2-Acyl-sn-glycero-3-phosphoethanolamine (n-C14:1) [cytosol] | several | - | - | -
2AGPE160tipp: 2-Acyl-sn-glycero-3-phosphoethanolamine (n-C16:0) transporter via facilitated diffusion (periplasm) | 2-Acyl-sn-glycero-3-phosphoethanolamine (n-C16:0) [periplasm] -> 2-Acyl-sn-glycero-3-phosphoethanolamine (n-C16:0) [cytosol] | several | - | - | -
2AGPE161tipp: 2-Acyl-sn-glycero-3-phosphoethanolamine (n-C16:1) transporter via facilitated diffusion (periplasm) | 2-Acyl-sn-glycero-3-phosphoethanolamine (n-C16:1) [periplasm] -> 2-Acyl-sn-glycero-3-phosphoethanolamine (n-C16:1) [cytosol] | several | - | - | -
2AGPE180tipp: 2-Acyl-sn-glycero-3-phosphoethanolamine (n-C18:0) transporter via facilitated diffusion (periplasm) | 2-Acyl-sn-glycero-3-phosphoethanolamine (n-C18:0) [periplasm] -> 2-Acyl-sn-glycero-3-phosphoethanolamine (n-C18:0) [cytosol] | several | - | - | -
2AGPE181tipp: 2-Acyl-sn-glycero-3-phosphoethanolamine (n-C18:1) transporter via facilitated diffusion (periplasm) | 2-Acyl-sn-glycero-3-phosphoethanolamine (n-C18:1) [periplasm] -> 2-Acyl-sn-glycero-3-phosphoethanolamine (n-C18:1) [cytosol] | several | - | - | -
2AGPG120tipp: 2-Acyl-sn-glycero-3-phosphoglycerol (n-C12:0) transporter via facilitated diffusion (periplasm) | 2-Acyl-sn-glycero-3-phosphoglycerol (n-C12:0) [periplasm] -> 2-Acyl-sn-glycero-3-phosphoglycerol (n-C12:0) [cytosol] | several | - | - | -
2AGPG140tipp: 2-Acyl-sn-glycero-3-phosphoglycerol (n-C14:0) transporter via facilitated diffusion (periplasm) | 2-Acyl-sn-glycero-3-phosphoglycerol (n-C14:0) [periplasm] -> 2-Acyl-sn-glycero-3-phosphoglycerol (n-C14:0) [cytosol] | several | - | - | -
2AGPG141tipp: 2-Acyl-sn-glycero-3-phosphoglycerol (n-C14:1) transporter via facilitated diffusion (periplasm) | 2-Acyl-sn-glycero-3-phosphoglycerol (n-C14:1) [periplasm] -> 2-Acyl-sn-glycero-3-phosphoglycerol (n-C14:1) [cytosol] | several | - | - | -
2AGPG160tipp: 2-Acyl-sn-glycero-3-phosphoglycerol (n-C16:0) transporter via facilitated diffusion (periplasm) | 2-Acyl-sn-glycero-3-phosphoglycerol (n-C16:0) [periplasm] -> 2-Acyl-sn-glycero-3-phosphoglycerol (n-C16:0) [cytosol] | several | - | - | -
2AGPG161tipp: 2-Acyl-sn-glycero-3-phosphoglycerol (n-C16:1) transporter via facilitated diffusion (periplasm) | 2-Acyl-sn-glycero-3-phosphoglycerol (n-C16:1) [periplasm] -> 2-Acyl-sn-glycero-3-phosphoglycerol (n-C16:1) [cytosol] | several | - | - | -
2AGPG180tipp: 2-Acyl-sn-glycero-3-phosphoglycerol (n-C18:0) transporter via facilitated diffusion (periplasm) | 2-Acyl-sn-glycero-3-phosphoglycerol (n-C18:0) [periplasm] -> 2-Acyl-sn-glycero-3-phosphoglycerol (n-C18:0) [cytosol] | several | - | - | -
2AGPG181tipp: 2-Acyl-sn-glycero-3-phosphoglycerol (n-C18:1) transporter via facilitated diffusion (periplasm) | 2-Acyl-sn-glycero-3-phosphoglycerol (n-C18:1) [periplasm] -> 2-Acyl-sn-glycero-3-phosphoglycerol (n-C18:1) [cytosol] | several | - | - | -
2OBUTt2ipp: 2-oxobutanoate transport out via proton symport (periplasm) | 2-Oxobutanoate [cytosol] + H+ [cytosol] -> H+ [periplasm] + 2-Oxobutanoate [periplasm] | several | - | - | -
4HOXPACt2pp: 4 hydroxyphenylacetate transport in via proton symport periplasm | H+ [periplasm] + 4-Hydroxyphenylacetate [periplasm] -> H+ [cytosol] + 4-Hydroxyphenylacetate [cytosol] | several | - | WP_052591404.1 or WP_083450613.1 | -
ACSERtpp: O-Acetyl-L-serine export via facilitated transport | O-Acetyl-L-serine [cytosol] -> O-Acetyl-L-serine [periplasm] | several | - | WP_052589496.1 | -
ADEt2rpp: Adenine transport via proton symport (reversible) (periplasm) | Adenine [periplasm] + H+ [periplasm] <-> Adenine [cytosol] + H+ [cytosol] | several | - | WP_052595187.1 | -
AKGt2rpp: 2-oxoglutarate reversible transport via symport (periplasm) | 2-Oxoglutarate [periplasm] + H+ [periplasm] <-> 2-Oxoglutarate [cytosol] + H+ [cytosol] | several | - | WP_052590328.1 | -
ALAALAabcpp: D-alanyl-D-alanine (DalaDala) transport via ABC system (periplasm) | ATP [cytosol] + H2O [cytosol] + D-Alanyl-D-alanine [periplasm] -> ADP [cytosol] + D-Alanyl-D-alanine [cytosol] + H+ [cytosol] + Phosphate [cytosol] | several | - | (WP_052590663.1 and WP_052592313.1 and WP_052593249.1 and WP_052594555.1 and WP_052596035.1) or (WP_052592313.1 and WP_052593249.1 and WP_052594555.1 and WP_052596035.1 and WP_052596037.1) or (WP_052593249.1 and WP_052594555.1 and WP_052596035.1 and WP_052596037.1 and WP_052596039.1) | -
ASNt2rpp: L-asparagine reversible transport via proton symport (periplasm) | L-Asparagine [periplasm] + H+ [periplasm] <-> L-Asparagine [cytosol] + H+ [cytosol] | several | - | WP_052593959.1 | -
ASO3t8pp: Arsenite efflux via ATP hydrolysis (periplasm) | Arsenite [cytosol] + ATP [cytosol] + H2O [cytosol] -> ADP [cytosol] + H+ [cytosol] + Phosphate [cytosol] + Arsenite [periplasm] | several | 3.6.3.16 | WP_052592129.1 | -
ASO4rt2rpp: Arsenate reversible transport via symport (periplasm) | H+ [periplasm] + Arsenate [periplasm] <-> Arsenate [cytosol] + H+ [cytosol] | several | - | WP_052593261.1 | -
BTOHt2rpp: Butanol transport via proton symport (periplasm) | H+ [periplasm] + Butanol [periplasm] <-> H+ [cytosol] + Butanol [cytosol] | several | - | - | -
BUTt2rpp: Butyrate transport via proton symport, reversible (periplasm) | Butyrate (n-C4:0) [periplasm] + H+ [periplasm] <-> Butyrate (n-C4:0) [cytosol] + H+ [cytosol] | several | - | - | -
CGLYabcpp: L-Cysteinylglycine (Cys-Gly) transport via ABC system (periplasm) | ATP [cytosol] + H2O [cytosol] + Cys-Gly [periplasm] -> ADP [cytosol] + Cys-Gly [cytosol] + H+ [cytosol] + Phosphate [cytosol] | several | - | (WP_052590663.1 and WP_052592313.1 and WP_052593249.1 and WP_052594555.1 and WP_052596035.1) or (WP_052592313.1 and WP_052593249.1 and WP_052594555.1 and WP_052596035.1 and WP_052596037.1) or (WP_052593249.1 and WP_052594555.1 and WP_052596035.1 and WP_052596037.1 and WP_052596039.1) | -
CO2tpp: CO2 transporter via diffusion (periplasm) | CO2 [periplasm] <-> CO2 [cytosol] | several | - | none (spontaneous) | -
CRNDt2rpp: D-carnitine outward transport (H+ antiport) | D-Carnitine [periplasm] + H+ [periplasm] <-> D-Carnitine [cytosol] + H+ [cytosol] | several | - | WP_052591626.1 | -
CRNt2rpp: L-carnitine outward transport (H+ antiport) | L-Carnitine [periplasm] + H+ [periplasm] <-> L-Carnitine [cytosol] + H+ [cytosol] | several | - | WP_052591626.1 | -
CTBTabcpp: Crotonobetaine transport via ABC system (periplasm) | ATP [cytosol] + H2O [cytosol] + Crotonobetaine [periplasm] -> ADP [cytosol] + Crotonobetaine [cytosol] + H+ [cytosol] + Phosphate [cytosol] | several | - | - | -
CTBTt2rpp: Cronobetaine outward transport (H+ antiport) | Crotonobetaine [periplasm] + H+ [periplasm] <-> Crotonobetaine [cytosol] + H+ [cytosol] | several | - | WP_052591626.1 | -
CYTDt2pp: Cytidine transport in via proton symport (periplasm) | Cytidine [periplasm] + H+ [periplasm] <-> Cytidine [cytosol] + H+ [cytosol] | several | - | - | -
ETHSO3abcpp: Ethanesulfonate transport via ABC system (periplasm) | ATP [cytosol] + H2O [cytosol] + Ethanesulfonate [periplasm] -> ADP [cytosol] + Ethanesulfonate [cytosol] + H+ [cytosol] + Phosphate [cytosol] | several | - | WP_052594420.1 and WP_052596476.1 and WP_052597321.1 | -
ETOHtrpp: Ethanol reversible transport via diffusion (periplasm) | Ethanol [periplasm] <-> Ethanol [cytosol] | several | - | none (spontaneous) | -
FE2Gabcpp: Iron (II) transport via ABC system (GTP) (periplasm) | GTP [cytosol] + H2O [cytosol] + Fe2+ [periplasm] -> Fe2+ [cytosol] + GDP [cytosol] + H+ [cytosol] + Phosphate [cytosol] | several | - | WP_052591982.1 | -
FE3Gabcpp: Iron (III) transport via ABC system (GTP) (periplasm) | GTP [cytosol] + H2O [cytosol] + Fe3+ [periplasm] -> Fe3+ [cytosol] + GDP [cytosol] + H+ [cytosol] + Phosphate [cytosol] | several | - | WP_052591982.1 | -
FEENTER2tpp: Enterochelin transport2 via ABC system periplasm | ATP [cytosol] + Enterochelin [cytosol] + H2O [cytosol] -> ADP [cytosol] + H+ [cytosol] + Phosphate [cytosol] + Enterochelin [periplasm] | several | - | WP_052592403.1 | -
FEENTERtpp: Enterochelin transport (secretion) | Enterochelin [cytosol] + H+ [periplasm] -> H+ [cytosol] + Enterochelin [periplasm] | several | - | WP_052590188.1 | -
GALabcpp: D-galactose transport via ABC system (periplasm) | ATP [cytosol] + H2O [cytosol] + D-Galactose [periplasm] -> ADP [cytosol] + D-Galactose [cytosol] + H+ [cytosol] + Phosphate [cytosol] | several | 3.6.3.17 | (WP_052590669.1 and WP_052590671.1 and WP_052590673.1 and WP_052596654.1) or (WP_052590669.1 and WP_052590673.1 and WP_052591416.1 and WP_052596654.1) | -
GLCNt2rpp: D-gluconate transport via proton symport, reversible (periplasm) | D-Gluconate [periplasm] + H+ [periplasm] <-> D-Gluconate [cytosol] + H+ [cytosol] | several | - | WP_052592933.1 | -
GLNabcpp: L-glutamine transport via ABC system (periplasm) | ATP [cytosol] + H2O [cytosol] + L-Glutamine [periplasm] -> ADP [cytosol] + L-Glutamine [cytosol] + H+ [cytosol] + Phosphate [cytosol] | several | 3.6.3.21 | WP_052594317.1 and WP_083450393.1 | -
GLYBt2pp: Glycine betaine transport via proton symport (periplasm) | Glycine betaine [periplasm] + H+ [periplasm] -> Glycine betaine [cytosol] + H+ [cytosol] | several | - | WP_052591626.1 | -
GLYCtpp: Glycerol transport via channel (periplasm) | Glycerol [cytosol] <-> Glycerol [periplasm] | several | - | none (spontaneous) | -
GSNt2pp: Guanosine transport in via proton symport (periplasm) | Guanosine [periplasm] + H+ [periplasm] -> Guanosine [cytosol] + H+ [cytosol] | several | - | - | -
H2Otpp: H2O transport via diffusion (periplasm) | H2O [periplasm] <-> H2O [cytosol] | several | - | none (spontaneous) | -
H2tpp: Hydrogen transport diffusion (periplasm) | H2 [periplasm] <-> H2 [cytosol] | several | - | none (spontaneous) | -
HCINNMt2rpp: 3-hydroxycinnamic acid transport via proton symport, reversible (periplasm) | 3-hydroxycinnamic acid [periplasm] + H+ [periplasm] <-> 3-hydroxycinnamic acid [cytosol] + H+ [cytosol] | several | - | WP_083450318.1 | -
HEXt2rpp: Hexanoate transport via proton symport, reversible (periplasm) | H+ [periplasm] + Hexanoate (n-C6:0) [periplasm] <-> H+ [cytosol] + Hexanoate (n-C6:0) [cytosol] | several | - | - | -
HISabcpp: L-histidine transport via ABC system (periplasm) | ATP [cytosol] + H2O [cytosol] + L-Histidine [periplasm] -> ADP [cytosol] + H+ [cytosol] + L-Histidine [cytosol] + Phosphate [cytosol] | several | 3.6.3.21 | WP_052594317.1 and WP_083450393.1 | -
HPPPNt2rpp: 3-(3-hydroxyphenyl)propionate transport via proton symport, reversible (periplasm) | 3-(3-hydroxy-phenyl)propionate [periplasm] + H+ [periplasm] <-> 3-(3-hydroxy-phenyl)propionate [cytosol] + H+ [cytosol] | several | - | WP_083450318.1 | -
ILEabcpp: L-isoleucine transport via ABC system (periplasm) | ATP [cytosol] + H2O [cytosol] + L-Isoleucine [periplasm] -> ADP [cytosol] + H+ [cytosol] + L-Isoleucine [cytosol] + Phosphate [cytosol] | several | - | (WP_052592442.1 and WP_052592443.1 and WP_052592444.1 and WP_052592446.1 and WP_083450162.1) or (WP_052592443.1 and WP_052592444.1 and WP_052592446.1 and WP_052593142.1 and WP_083450162.1) | -
INOSTt4pp: Na+/myo-inositol symporter (periplasm) | Myo-Inositol [periplasm] + Sodium [periplasm] -> Myo-Inositol [cytosol] + Sodium [cytosol] | several | - | WP_052591678.1 | -
ISETACabcpp: Isethionate transport via ABC system (periplasm) | ATP [cytosol] + H2O [cytosol] + Isethionic acid [periplasm] -> ADP [cytosol] + H+ [cytosol] + Isethionic acid [cytosol] + Phosphate [cytosol] | several | - | WP_052594420.1 and WP_052596476.1 and WP_052597321.1 | -
LCTSt3ipp: Lactose transport via proton aniport (periplasm) | Lactose [cytosol] + H+ [periplasm] -> H+ [cytosol] + Lactose [periplasm] | several | - | WP_052590192.1 or WP_052594838.1 | -
LEUabcpp: L-leucine transport via ABC system (periplasm) | ATP [cytosol] + H2O [cytosol] + L-Leucine [periplasm] -> ADP [cytosol] + H+ [cytosol] + L-Leucine [cytosol] + Phosphate [cytosol] | several | - | (WP_052592442.1 and WP_052592443.1 and WP_052592444.1 and WP_052592446.1 and WP_083450162.1) or (WP_052592443.1 and WP_052592444.1 and WP_052592446.1 and WP_052593142.1 and WP_083450162.1) | -
MEOHtrpp: Methanol reversible transport via diffusion (periplasm) | Methanol [periplasm] <-> Methanol [cytosol] | several | - | none (spontaneous) | -
MNt2pp: Manganese (Mn+2) transport in via proton symport (periplasm) | H+ [periplasm] + Mn2+ [periplasm] -> H+ [cytosol] + Mn2+ [cytosol] | several | - | WP_083449902.1 | -
MSO3abcpp: Methanesulfonate transport via ABC system (periplasm) | ATP [cytosol] + H2O [cytosol] + Methanesulfonate [periplasm] -> ADP [cytosol] + H+ [cytosol] + Methanesulfonate [cytosol] + Phosphate [cytosol] | several | - | WP_052594420.1 and WP_052596476.1 and WP_052597321.1 | -
OXFOt4pp: Oxalate:Formate antiporter (periplasm) | Formate [cytosol] + Oxalate [periplasm] <-> Oxalate [cytosol] + Formate [periplasm] | several | - | - | -
PA120abcpp: Phosphatidate transport via ABC system (n-C12:0, periplasm) | ATP [cytosol] + H2O [cytosol] + 1,2-didodecanoyl-sn-glycerol 3-phosphate [cytosol] -> ADP [cytosol] + H+ [cytosol] + Phosphate [cytosol] + 1,2-didodecanoyl-sn-glycerol 3-phosphate [periplasm] | several | - | WP_052592579.1 or WP_052596004.1 | -
PA140abcpp: Phosphatidate transport via ABC system (n-C14:0, periplasm) | ATP [cytosol] + H2O [cytosol] + 1,2-ditetradecanoyl-sn-glycerol 3-phosphate [cytosol] -> ADP [cytosol] + H+ [cytosol] + Phosphate [cytosol] + 1,2-ditetradecanoyl-sn-glycerol 3-phosphate [periplasm] | several | - | WP_052592579.1 or WP_052596004.1 | -
PA141abcpp: Phosphatidate transport via ABC system (n-C14:1, periplasm) | ATP [cytosol] + H2O [cytosol] + 1,2-ditetradec-7-enoyl-sn-glycerol 3-phosphate [cytosol] -> ADP [cytosol] + H+ [cytosol] + Phosphate [cytosol] + 1,2-ditetradec-7-enoyl-sn-glycerol 3-phosphate [periplasm] | several | - | WP_052592579.1 or WP_052596004.1 | -
PA160abcpp: Phosphatidate transport via ABC system (n-C16:0, periplasm) | ATP [cytosol] + H2O [cytosol] + 1,2-dihexadecanoyl-sn-glycerol 3-phosphate [cytosol] -> ADP [cytosol] + H+ [cytosol] + Phosphate [cytosol] + 1,2-dihexadecanoyl-sn-glycerol 3-phosphate [periplasm] | several | - | WP_052592579.1 or WP_052596004.1 | -
PA161abcpp: Phosphatidate transport via ABC system (n-C16:1, periplasm) | ATP [cytosol] + H2O [cytosol] + 1,2-dihexadec-9-enoyl-sn-glycerol 3-phosphate [cytosol] -> ADP [cytosol] + H+ [cytosol] + Phosphate [cytosol] + 1,2-dihexadec-9-enoyl-sn-glycerol 3-phosphate [periplasm] | several | - | WP_052592579.1 or WP_052596004.1 | -
PA180abcpp: Phosphatidate transport via ABC system (n-C18:0, periplasm) | ATP [cytosol] + H2O [cytosol] + 1,2-dioctadecanoyl-sn-glycerol 3-phosphate [cytosol] -> ADP [cytosol] + H+ [cytosol] + Phosphate [cytosol] + 1,2-dioctadecanoyl-sn-glycerol 3-phosphate [periplasm] | several | - | WP_052592579.1 or WP_052596004.1 | -
PA181abcpp: Phosphatidate transport via ABC system (n-C18:1, periplasm) | ATP [cytosol] + H2O [cytosol] + 1,2-dioctadec-11-enoyl-sn-glycerol 3-phosphate [cytosol] -> ADP [cytosol] + H+ [cytosol] + Phosphate [cytosol] + 1,2-dioctadec-11-enoyl-sn-glycerol 3-phosphate [periplasm] | several | - | WP_052592579.1 or WP_052596004.1 | -
PACt3: Phenylacetic acid transport via sodium symport MSF | Sodium [periplasm] + Phenylacetic acid [periplasm] <-> Sodium [cytosol] + Phenylacetic acid [cytosol] | several | - | - | -
PE120abcpp: Phosphatidylethanolamine transport via ABC system (n-C12:0, periplasm) | ATP [cytosol] + H2O [cytosol] + Phosphatidylethanolamine (didodecanoyl, n-C12:0) [cytosol] -> ADP [cytosol] + H+ [cytosol] + Phosphate [cytosol] + Phosphatidylethanolamine (didodecanoyl, n-C12:0) [periplasm] | several | - | WP_052592403.1 or WP_052592579.1 or WP_052596004.1 | -
PE140abcpp: Phosphatidylethanolamine transport via ABC system (n-C14:0, periplasm) | ATP [cytosol] + H2O [cytosol] + Phosphatidylethanolamine (ditetradecanoyl, n-C14:0) [cytosol] -> ADP [cytosol] + H+ [cytosol] + Phosphate [cytosol] + Phosphatidylethanolamine (ditetradecanoyl, n-C14:0) [periplasm] | several | - | WP_052592579.1 or WP_052596004.1 | -
PE141abcpp: Phosphatidylethanolamine transport via ABC system (n-C14:1, periplasm) | ATP [cytosol] + H2O [cytosol] + Phosphatidylethanolamine (ditetradec-7-enoyl, n-C14:1) [cytosol] -> ADP [cytosol] + H+ [cytosol] + Phosphate [cytosol] + Phosphatidylethanolamine (ditetradec-7-enoyl, n-C14:1) [periplasm] | several | - | WP_052592579.1 or WP_052596004.1 | -
PE160abcpp: Phosphatidylethanolamine transport via ABC system (n-C16:0, periplasm) | ATP [cytosol] + H2O [cytosol] + Phosphatidylethanolamine (dihexadecanoyl, n-C16:0) [cytosol] -> ADP [cytosol] + H+ [cytosol] + Phosphate [cytosol] + Phosphatidylethanolamine (dihexadecanoyl, n-C16:0) [periplasm] | several | - | WP_052592403.1 or WP_052592579.1 or WP_052596004.1 | -
PE161abcpp: Phosphatidylethanolamine transport via ABC system (n-C16:1, periplasm) | ATP [cytosol] + H2O [cytosol] + Phosphatidylethanolamine (dihexadec-9enoyl, n-C16:1) [cytosol] -> ADP [cytosol] + H+ [cytosol] + Phosphate [cytosol] + Phosphatidylethanolamine (dihexadec-9enoyl, n-C16:1) [periplasm] | several | - | WP_052592403.1 or WP_052592579.1 or WP_052596004.1 | -
PE180abcpp: Phosphatidylethanolamine transport via ABC system (n-C18:0, periplasm) | ATP [cytosol] + H2O [cytosol] + Phosphatidylethanolamine (dioctadecanoyl, n-C18:0) [cytosol] -> ADP [cytosol] + H+ [cytosol] + Phosphate [cytosol] + Phosphatidylethanolamine (dioctadecanoyl, n-C18:0) [periplasm] | several | - | WP_052592403.1 or WP_052592579.1 or WP_052596004.1 | -
PE181abcpp: Phosphatidylethanolamine transport via ABC system (n-C18:1, periplasm) | ATP [cytosol] + H2O [cytosol] + Phosphatidylethanolamine (dioctadec-11-enoyl, n-C18:1) [cytosol] -> ADP [cytosol] + H+ [cytosol] + Phosphate [cytosol] + Phosphatidylethanolamine (dioctadec-11-enoyl, n-C18:1) [periplasm] | several | - | WP_052592403.1 or WP_052592579.1 or WP_052596004.1 | -
PG120abcpp: Phosphatidylglycerol transport via ABC system (n-C12:0, periplasm) | ATP [cytosol] + H2O [cytosol] + Phosphatidylglycerol (didodecanoyl, n-C12:0) [cytosol] -> ADP [cytosol] + H+ [cytosol] + Phosphate [cytosol] + Phosphatidylglycerol (didodecanoyl, n-C12:0) [periplasm] | several | - | WP_052592579.1 or WP_052596004.1 | -
PG140abcpp: Phosphatidylglycerol transport via ABC system (n-C14:0, periplasm) | ATP [cytosol] + H2O [cytosol] + Phosphatidylglycerol (ditetradecanoyl, n-C14:0) [cytosol] -> ADP [cytosol] + H+ [cytosol] + Phosphate [cytosol] + Phosphatidylglycerol (ditetradecanoyl, n-C14:0) [periplasm] | several | - | WP_052592579.1 or WP_052596004.1 | -
PG141abcpp: Phosphatidylglycerol transport via ABC system (n-C14:1, periplasm) | ATP [cytosol] + H2O [cytosol] + Phosphatidylglycerol (ditetradec-7-enoyl, n-C14:1) [cytosol] -> ADP [cytosol] + H+ [cytosol] + Phosphate [cytosol] + Phosphatidylglycerol (ditetradec-7-enoyl, n-C14:1) [periplasm] | several | - | WP_052592579.1 or WP_052596004.1 | -
PG160abcpp: Phosphatidylglycerol transport via ABC system (n-C16:0, periplasm) | ATP [cytosol] + H2O [cytosol] + Phosphatidylglycerol (dihexadecanoyl, n-C16:0) [cytosol] -> ADP [cytosol] + H+ [cytosol] + Phosphate [cytosol] + Phosphatidylglycerol (dihexadecanoyl, n-C16:0) [periplasm] | several | - | WP_052592579.1 or WP_052596004.1 | -
PG161abcpp: Phosphatidylglycerol transport via ABC system (n-C16:1, periplasm) | ATP [cytosol] + H2O [cytosol] + Phosphatidylglycerol (dihexadec-9-enoyl, n-C16:1) [cytosol] -> ADP [cytosol] + H+ [cytosol] + Phosphate [cytosol] + Phosphatidylglycerol (dihexadec-9-enoyl, n-C16:1) [periplasm] | several | - | WP_052592579.1 or WP_052596004.1 | -
PG180abcpp: Phosphatidylglycerol transport via ABC system (n-C18:0, periplasm) | ATP [cytosol] + H2O [cytosol] + Phosphatidylglycerol (dioctadecanoyl, n-C18:0) [cytosol] -> ADP [cytosol] + H+ [cytosol] + Phosphate [cytosol] + Phosphatidylglycerol (dioctadecanoyl, n-C18:0) [periplasm] | several | - | WP_052592579.1 or WP_052596004.1 | -
PG181abcpp: Phosphatidylglycerol transport via ABC system (n-C18:1, periplasm) | ATP [cytosol] + H2O [cytosol] + Phosphatidylglycerol (dioctadec-11-enoyl, n-C18:1) [cytosol] -> ADP [cytosol] + H+ [cytosol] + Phosphate [cytosol] + Phosphatidylglycerol (dioctadec-11-enoyl, n-C18:1) [periplasm] | several | - | WP_052592579.1 or WP_052596004.1 | -
PGP160abcpp: Phosphatidylglycerophosphate transport via ABC system (n-C16:0, periplasm) | ATP [cytosol] + H2O [cytosol] + Phosphatidylglycerophosphate (dihexadecanoyl, n-C16:0) [cytosol] -> ADP [cytosol] + H+ [cytosol] + Phosphate [cytosol] + Phosphatidylglycerophosphate (dihexadecanoyl, n-C16:0) [periplasm] | several | - | WP_052592403.1 or WP_052592579.1 or WP_052596004.1 | -
PHEMEabcpp: Protoheme transport via ABC system (periplasm) | ATP [cytosol] + H2O [cytosol] + Protoheme [cytosol] -> ADP [cytosol] + H+ [cytosol] + Phosphate [cytosol] + Protoheme [periplasm] | several | 3.6.3.41 | - | -
PIt7ipp: Phosphate transport in via three Na+ symporter (periplasm) | 3 Sodium [periplasm] + Phosphate [periplasm] -> 3 Sodium [cytosol] + Phosphate [cytosol] | several | - | - | -
PPAt4pp: Na+/Propionate symporter (periplasm) | Sodium [periplasm] + Propionate (n-C3:0) [periplasm] -> Sodium [cytosol] + Propionate (n-C3:0) [cytosol] | several | - | - | -
PROGLYabcpp: L-Prolinylglycine (Pro-Gly) transport via ABC system (periplasm) | ATP [cytosol] + H2O [cytosol] + L-Prolinylglycine [periplasm] -> ADP [cytosol] + H+ [cytosol] + Phosphate [cytosol] + L-Prolinylglycine [cytosol] | several | - | (WP_052590663.1 and WP_052592313.1 and WP_052593249.1 and WP_052594555.1 and WP_052596035.1) or (WP_052592313.1 and WP_052593249.1 and WP_052594555.1 and WP_052596035.1 and WP_052596037.1) or (WP_052593249.1 and WP_052594555.1 and WP_052596035.1 and WP_052596037.1 and WP_052596039.1) | -
PROt2rpp: L-proline reversible transport via proton symport (periplasm) | H+ [periplasm] + L-Proline [periplasm] <-> H+ [cytosol] + L-Proline [cytosol] | several | - | WP_052591626.1 | -
PTRCt2pp: Putrescine transport in via proton symport | H+ [periplasm] + Putrescine [periplasm] -> H+ [cytosol] + Putrescine [cytosol] | several | - | WP_052594901.1 | -
RIBabcpp: D-ribose transport via ABC system (periplasm) | ATP [cytosol] + H2O [cytosol] + D-Ribose [periplasm] -> ADP [cytosol] + H+ [cytosol] + Phosphate [cytosol] + D-Ribose [cytosol] | several | 3.6.3.17 | WP_052590644.1 or (WP_052590111.1 and WP_052591365.1 and WP_083450602.1) or (WP_052590111.1 and WP_083449797.1 and WP_083450602.1) or (WP_052590669.1 and WP_052590671.1 and WP_052590673.1) or (WP_052590669.1 and WP_052590671.1 and WP_052590673.1 and WP_052596654.1) or (WP_052590669.1 and WP_052590673.1 and WP_052591416.1 and WP_052596654.1) | -
SALCHS4abcpp: Salmochelin S4 transport via ABC system periplasm | ATP [cytosol] + H2O [cytosol] + Salmochelin-S4 [cytosol] -> ADP [cytosol] + H+ [cytosol] + Phosphate [cytosol] + Salmochelin-S4 [periplasm] | several | - | WP_052592403.1 | -
SALCptspp: Salicin transport via PEPPyr  periplasm | Phosphoenolpyruvate [cytosol] + Salicin [periplasm] -> Pyruvate [cytosol] + Salicin 6-phosphate [cytosol] | several | - | - | -
TARTRDtpp: D Tartrate facilitated transport periplasm | D-tartrate [periplasm] <-> D-tartrate [cytosol] | several | - | - | -
TAURabcpp: Taurine transport via ABC system (periplasm) | ATP [cytosol] + H2O [cytosol] + Taurine [periplasm] -> ADP [cytosol] + H+ [cytosol] + Phosphate [cytosol] + Taurine [cytosol] | several | 3.6.3.36 | WP_052594420.1 and WP_052596476.1 and WP_052597321.1 | -
UHBZ1t_pp: UHBZ1t LPAREN pp RPAREN | H+ [periplasm] + 4-Hydroxybenzoate [periplasm] <-> 4-Hydroxybenzoate [cytosol] + H+ [cytosol] | several | - | WP_083450318.1 | -
VALabcpp: L-valine transport via ABC system (periplasm) | ATP [cytosol] + H2O [cytosol] + L-Valine [periplasm] -> ADP [cytosol] + H+ [cytosol] + Phosphate [cytosol] + L-Valine [cytosol] | several | - | (WP_052592442.1 and WP_052592443.1 and WP_052592444.1 and WP_052592446.1 and WP_083450162.1) or (WP_052592443.1 and WP_052592444.1 and WP_052592446.1 and WP_052593142.1 and WP_083450162.1) | -
ABUTt2pp: 4-aminobutyrate transport in via proton symport (periplasm) | 4-Aminobutanoate [periplasm] + H+ [periplasm] -> 4-Aminobutanoate [cytosol] + H+ [cytosol] | several | - | WP_052590976.1 | -
GLUABUTt7pp: 4-aminobutyrate/glutamate antiport (periplasm) | 4-Aminobutanoate [cytosol] + L-Glutamate [periplasm] <-> L-Glutamate [cytosol] + 4-Aminobutanoate [periplasm] | several | - | - | -
ARBt2rpp: L-arabinose transport via proton symport (periplasm) | L-Arabinose [periplasm] + H+ [periplasm] <-> L-Arabinose [cytosol] + H+ [cytosol] | several | - | WP_052596431.1 | -
ARBt3ipp: L-arabinose transport via proton antiport (periplasm) | L-Arabinose [cytosol] + H+ [periplasm] -> H+ [cytosol] + L-Arabinose [periplasm] | several | - | WP_052590192.1 or WP_052594838.1 | -
ARGabcpp: L-arginine transport via ABC system (periplasm) | ATP [cytosol] + H2O [cytosol] + L-Arginine [periplasm] -> ADP [cytosol] + L-Arginine [cytosol] + H+ [cytosol] + Phosphate [cytosol] | several | 3.6.3.21 | WP_052594317.1 and WP_083450393.1 | -
ARGt3pp: L-arginine transport out via proton antiport (cytoplasm to periplasm) | L-Arginine [cytosol] + H+ [periplasm] -> H+ [cytosol] + L-Arginine [periplasm] | several | - | WP_052589918.1 | -
CYSabcpp: L-cysteine uptake via ABC system (periplasm) | ATP [cytosol] + H2O [cytosol] + L-Cysteine [periplasm] -> ADP [cytosol] + L-Cysteine [cytosol] + H+ [cytosol] + Phosphate [cytosol] | several | 3.6.3.21 | WP_052591078.1 and WP_052591104.1 and WP_052594317.1 | -
CYStpp: L-cysteine export via facilitated transport | L-Cysteine [cytosol] -> L-Cysteine [periplasm] | several | - | WP_052589496.1 | -
DARBt2rpp: D-arabinose transport via proton symport (periplasm) | H+ [periplasm] + D Arabinose [periplasm] -> H+ [cytosol] + D Arabinose [cytosol] | several | - | WP_052596431.1 | -
DARBt3ipp: D-arabinose transport via proton antiport (periplasm) | H+ [periplasm] + D Arabinose [cytosol] -> H+ [cytosol] + D Arabinose [periplasm] | several | - | WP_052590192.1 or WP_052591857.1 | -
GTHRDabc2pp: Glutathione export via ABC system (cytoplasm to periplasm) | ATP [cytosol] + Reduced glutathione [cytosol] + H2O [cytosol] -> ADP [cytosol] + H+ [cytosol] + Phosphate [cytosol] + Reduced glutathione [periplasm] | several | - | WP_052596004.1 | -
GTHRDabcpp: Reduced glutathione via ABC system (periplasm) | ATP [cytosol] + H2O [cytosol] + Reduced glutathione [periplasm] -> ADP [cytosol] + Reduced glutathione [cytosol] + H+ [cytosol] + Phosphate [cytosol] | several | - | (WP_052590661.1 and WP_052594541.1 and WP_052596037.1 and WP_083449977.1) or (WP_052594541.1 and WP_052594543.1 and WP_052596037.1 and WP_083449977.1) or (WP_052594543.1 and WP_052596037.1 and WP_083449977.1 and WP_083450482.1) | -
LYSabcpp: L-lysine transport via ABC system (periplasm) | ATP [cytosol] + H2O [cytosol] + L-Lysine [periplasm] -> ADP [cytosol] + H+ [cytosol] + L-Lysine [cytosol] + Phosphate [cytosol] | several | 3.6.3.21 | WP_052594317.1 and WP_083450393.1 | -
LYSt3pp: L-lysine transport out via proton antiport (cytoplasm to periplasm) | L-Lysine [cytosol] + H+ [periplasm] -> H+ [cytosol] + L-Lysine [periplasm] | several | - | WP_052589918.1 or WP_052595308.1 | -
MELIBt2pp: Melibiose transport in via symport (periplasm) | H+ [periplasm] + Melibiose [periplasm] -> H+ [cytosol] + Melibiose [cytosol] | several | - | - | -
MELIBt3ipp: Melibiose transport in via antiport (periplasm) | Melibiose [cytosol] + H+ [periplasm] -> H+ [cytosol] + Melibiose [periplasm] | several | - | WP_052590192.1 or WP_052594838.1 | -
THRabcpp: L-threonine transport via ABC system (periplasm) | ATP [cytosol] + H2O [cytosol] + L-Threonine [periplasm] -> ADP [cytosol] + H+ [cytosol] + Phosphate [cytosol] + L-Threonine [cytosol] | several | - | (WP_052592442.1 and WP_052592443.1 and WP_052592444.1 and WP_052592446.1 and WP_083450162.1) or (WP_052592443.1 and WP_052592444.1 and WP_052592446.1 and WP_052593142.1 and WP_083450162.1) | -
THRt2pp: L-threonine efflux transport via proton antiport (periplasm) | L-Threonine [cytosol] + H+ [periplasm] -> H+ [cytosol] + L-Threonine [periplasm] | several | - | WP_083450548.1 | -

Genes: WP_052591404.1, WP_083450613.1, WP_052590976.1, WP_052589496.1, WP_052595187.1, WP_052590328.1, WP_052590663.1, WP_052592313.1, WP_052593249.1, WP_052594555.1, WP_052596035.1, WP_052596037.1, WP_052596039.1, WP_052596431.1, WP_052590192.1, WP_052594838.1, WP_052594317.1, WP_083450393.1, WP_052589918.1, WP_052593959.1, WP_052592129.1, WP_052593261.1, WP_052591626.1, WP_052591078.1, WP_052591104.1, WP_052591857.1, WP_052594420.1, WP_052596476.1, WP_052597321.1, WP_052591982.1, WP_052592403.1, WP_052590188.1, WP_052590669.1, WP_052590671.1, WP_052590673.1, WP_052596654.1, WP_052591416.1, WP_052592933.1, WP_052596004.1, WP_052590661.1, WP_052594541.1, WP_083449977.1, WP_052594543.1, WP_083450482.1, WP_083450318.1, WP_052592442.1, WP_052592443.1, WP_052592444.1, WP_052592446.1, WP_083450162.1, WP_052593142.1, WP_052591678.1, WP_052595308.1, WP_083449902.1, WP_052592579.1, WP_052594901.1, WP_052590644.1, WP_052590111.1, WP_052591365.1, WP_083450602.1, WP_083449797.1, WP_083450548.1